Protein translocation > peroxisome
Durio zibethinus, MapMan bin assignment (PLAZA 5.0)

Identifier: 23.4
Parent bin: Protein translocation
Child terms with annotated genes: Protein translocation > peroxisome > importomer translocation system (20); Protein translocation > peroxisome > PEX19 insertion system (8)

Protein translocation > peroxisome > importomer translocation system (20):
- Duzib052G0734
- Duzib068G1333
- Duzib106G1539
- Duzib132G0769
- Duzib133G0238
- Duzib133G0954
- Duzib138G1354
- Duzib150G1275
- Duzib160G0285
- Duzib168G0597
- Duzib168G1643
- Duzib168G2166
- Duzib192G0183
- Duzib192G0613
- Duzib192G0943
- Duzib205G0135
- Duzib211G0255
- Duzib235G0543
- Duzib248G1135
- Duzib268G0918

Protein translocation > peroxisome > PEX19 insertion system (8):
- Duzib138G1778
- Duzib068G1244
- Duzib136G0003
- Duzib068G1457
- Duzib205G0470
- Duzib133G0793
- Duzib084G0799
- Duzib084G0729
